MapMan bin: Photosynthesis > photophosphorylation > photosystem II > PS-II complex > component PsbY
Species: Allium sativum
Database: MapMan bin assignment (PLAZA 5.0)
Identifier: 1.1.1.2.13
Parent bin: Photosynthesis > photophosphorylation > photosystem II > PS-II complex

Genes assigned to this bin (3):
- Asa6G03309
- Asa2G02287
- Asa0G00138
